EMBL GEMs Corynebacterium crudilactis JZ16: Carbohydrates and related molecules
Organism: Corynebacterium crudilactis JZ16
13 reactions and 6 genes.
The model file names no subsystems; reactions are grouped by the subsystem or pathway that their identifiers have in BiGG, VMH, KEGG or MetaCyc, so a group may be only a fragment of its pathway.

1. Aldehyde dehydrogenase  propanal  NAD (ALDD3)
   H2O + Nicotinamide adenine dinucleotide + Propanal -> 2 H+ + Nicotinamide adenine dinucleotide - reduced + Propionate (n-C3:0)  (cytosol)
   Genes: WP_066567590.1

2. Aldehyde dehydrogenase  aminoacetaldehyde  NAD (ALDD31_1)
   H2O + Nicotinamide adenine dinucleotide + Aminoacetaldehyde -> Glycine + H+ + Nicotinamide adenine dinucleotide - reduced  (cytosol)
   Genes: WP_066567590.1

3. Aldehyde dehydrogenase  hexanal  NAD (ALDD6), EC 1.2.1.3, 1.2.1.36, 1.2.1.48
   H2O + Nicotinamide adenine dinucleotide + Hexanal -> 2 H+ + Hexanoate (n-C6:0) + Nicotinamide adenine dinucleotide - reduced  (cytosol)
   Genes: WP_066567590.1

4. Beta glucosidase  cellobiose (BG_CELLB), EC 3.2.1.21, 3.2.1.74
   H2O + Cellobiose -> 2 D-Glucose  (extracellular space)
   Genes: WP_066568547.1

5. Beta glucosidase  methyl alpha D glucoside (BG_MADG), EC 3.2.1.21
   H2O + Alpha Methyl D glucoside -> D-Glucose + Methanol  (extracellular space)
   Genes: WP_066568547.1

6. Beta glucosidase (BG_MBDG), EC 3.2.1.21
   H2O + Beta Methylglucoside -> D-Glucose + Methanol  (extracellular space)
   Genes: WP_066568547.1

7. FORAMD, EC 3.5.1.49
   H2O + Formamide -> Formate + Ammonium  (cytosol)
   Genes: WP_066568576.1

8. Glyoxalate carboligase (GLXCBL), EC 4.1.1.47
   2 Glyoxylate + H+ -> CO2 + 2 Hydroxy 3 oxopropanoate  (cytosol)

9. 2 hydroxy 3 oxopropionate reductase  NAD (HOXPRx), EC 1.1.1, 1.1.1.60
   (R)-Glycerate + Nicotinamide adenine dinucleotide <-> H+ + Nicotinamide adenine dinucleotide - reduced + 2 Hydroxy 3 oxopropanoate  (cytosol)
   Genes: WP_066569516.1

10. Gluconokinase (GNKr), EC 2.7.1.12
   ATP + D Gluconate -> 6-Phospho-D-gluconate + ADP + H+  (cytosol)

11. Inositol catabolic reactions  lumped (INSCR)
   ATP + 2-Inosose -> ADP + Dihydroxyacetone phosphate + 2 H+ + Malonate semialdehyde  (cytosol)

12. Salicin 6 phosphate glucohydrolase (S6PG), EC 3.2.1.86
   H2O + Salicin 6-phosphate -> D-Glucose 6-phosphate + 2 Hydroxymethyl phenol  (cytosol)
   Genes: WP_066568179.1

13. Tartrate decarboxylase (TARTDC), EC 4.1.1.73
   H+ + L-tartrate -> CO2 + (R)-Glycerate  (cytosol)
   Genes: WP_066565997.1

Genes: WP_066567590.1, WP_066568547.1, WP_066568576.1, WP_066569516.1, WP_066568179.1, WP_066565997.1